Coenzyme A biosynthesis in Actinosynnema mirum DSM 43827

Class: Cofactor biosynthesis. Proteins placed by automatic annotation (unreviewed entries).

Sub-pathway: CoA from (R)-pantothenate
Step 1 of 5: pantothenate kinase (EC 2.7.1.33). Genes: coaX (Amir_0327, C6WGI0)
  (R)-pantothenate + ATP = (R)-4'-phosphopantothenate + ADP + H(+) [RHEA:16373]
Step 3 of 5: phosphopantothenoylcysteine decarboxylase (EC 4.1.1.36); phosphopantothenate--cysteine ligase (CTP) (EC 6.3.2.5). Genes: coaBC (Amir_5236, C6W8Y5)
  N-[(R)-4-phosphopantothenoyl]-L-cysteine + H(+) = (R)-4'-phosphopantetheine + CO2 [RHEA:16793]
  (R)-4'-phosphopantothenate + L-cysteine + CTP = N-[(R)-4-phosphopantothenoyl]-L-cysteine + CMP + diphosphate + H(+) [RHEA:19397]
Step 4 of 5: pantetheine-phosphate adenylyltransferase (EC 2.7.7.3). Genes: coaD (Amir_5968, C6WF01)
  (R)-4'-phosphopantetheine + ATP + H(+) = 3'-dephospho-CoA + diphosphate [RHEA:19801]
Step 5 of 5: dephospho-CoA kinase (EC 2.7.1.24). Genes: coaE (Amir_5520, C6WB47)
  3'-dephospho-CoA + ATP = ADP + CoA + H(+) [RHEA:18245]
